Organism: Candidatus Propionivibrio aalborgensis. Proteins placed by automatic annotation (unreviewed entries).

Sub-pathway: L-homoserine from L-aspartate
Step 1 of 3: aspartate kinase (EC 2.7.2.4). Genes: lysC (PROAA_290011, A0A1A8XUF2)
  L-aspartate + ATP = 4-phospho-L-aspartate + ADP [RHEA:23776]
Step 2 of 3: aspartate-semialdehyde dehydrogenase (EC 1.2.1.11). Genes: asd (PROAA_2630003, A0A1A8XUI9)
  L-aspartate 4-semialdehyde + phosphate + NADP(+) = 4-phospho-L-aspartate + NADPH + H(+) [RHEA:24284]

Sub-pathway: O-succinyl-L-homoserine from L-homoserine
Step 1 of 1: homoserine O-succinyltransferase (EC 2.3.1.46). Genes: metX (PROAA_1240048, A0A1A8XIU9)
  L-homoserine + succinyl-CoA = O-succinyl-L-homoserine + CoA [RHEA:22008]

Sub-pathway: L-homocysteine from O-succinyl-L-homoserine
Step 1 of 1. Genes: metZ (PROAA_250018, A0A1A8XTT0)
  O-succinyl-L-homoserine + hydrogen sulfide = L-homocysteine + succinate [RHEA:27826]

Not placed at a step:
Other members. Genes: hom (PROAA_310013, A0A1A8XVX8)

Pathway: L-methionine biosynthesis via de novo pathway (amino-acid biosynthesis) in Candidatus Propionivibrio aalborgensis.
